# Protein modification > glycosylation > N-linked glycosylation > dolichol-phosphate-linked oligosaccharide precursor assembly > ALG13-ALG14 UDP-N-acetylglucosamine transferase heterodimer > catalytic component ALG13

Organism: Schrenkiella parvula
Source: MapMan bin assignment (PLAZA 5.0)

Genes assigned to this bin (1):
- Sp7g15350

Identifier: 18.1.1.4.2.1
Parent bin: Protein modification > glycosylation > N-linked glycosylation > dolichol-phosphate-linked oligosaccharide precursor assembly > ALG13-ALG14 UDP-N-acetylglucosamine transferase heterodimer
